One subsystem of AGORA2 Micrococcus luteus RIT305, a genome-scale metabolic model of Micrococcus luteus RIT305, version 2.01: 4 reactions and 5 genes.
Reactions are grouped by the subsystem they have in other AGORA2 strains.

- D-Erythrose 4-phosphate + H2O + NAD+ ⇌ 4-Phospho-D-erythronate + 2 H+ + NADH in the cytoplasm. Erythrose 4-phosphate dehydrogenase (EC 1.2.1.72), encoded by Micrococcus_luteus_RIT305__.RAST.CDS.1048.
- Glyceraldehyde 3-phosphate + L-glutamine + D-ribulose 5-phosphate(2-) → L-glutamate + 3 H2O + H+ + phosphate + Pyridoxal 5-phosphate in the cytoplasm. Pyridoxine biosynthesis glutamine amidotransferase (EC 2.4.2.-), encoded by Micrococcus_luteus_RIT305__.RAST.CDS.1382 or Micrococcus_luteus_RIT305__.RAST.CDS.1383.
- L-glutamate + 2-Oxo-3-hydroxy-4-phosphobutanoate ⇌ 2-Oxoglutarate + O-Phospho-4-hydroxy-L-threonine in the cytoplasm. O-Phospho-4-hydroxy-L-threonine:2-oxoglutarate aminotransferase (EC 2.6.1.52), encoded by Micrococcus_luteus_RIT305__.RAST.CDS.919.
- H2O + O-Phospho-4-hydroxy-L-threonine → 4-Hydroxy-L-threonine + phosphate in the cytoplasm. 4-Hydroxy-L-threonine synthase (EC 4.2.3.1), encoded by Micrococcus_luteus_RIT305__.RAST.CDS.728.

Subsystem: Vitamin B6 metabolism